Organism: Petunia axillaris
Source: MapMan bin assignment (PLAZA 5.0)

Aminotransferase (1):
Peaxi162Scf00015g00230

Decarboxylase (7):
Peaxi162Scf00152g00238, Peaxi162Scf00465g00015, Peaxi162Scf00152g00237, Peaxi162Scf00043g02312, Peaxi162Scf00432g00053, Peaxi162Scf00007g10222, Peaxi162Scf00561g00021

Tyrosine (10):
Peaxi162Scf00000g00262 Peaxi162Scf00021g01724 Peaxi162Scf00027g00165 Peaxi162Scf00059g00920 Peaxi162Scf00194g00816 Peaxi162Scf00442g00414 Peaxi162Scf00558g00518 Peaxi162Scf00845g00027 Peaxi162Scf00845g00218 Peaxi162Scf00876g10023

MapMan bin: Amino acid metabolism > degradation > aromatic amino acid
Identifier: 4.2.8
Parent bin: Amino acid metabolism > degradation
Child terms with annotated genes: Amino acid metabolism > degradation > aromatic amino acid > aromatic-amino-acid aminotransferase (1); Amino acid metabolism > degradation > aromatic amino acid > aromatic amino acid decarboxylase (7); Amino acid metabolism > degradation > aromatic amino acid > tyrosine (10)
